TCA cycle, glyoxylate bypass in Granulibacter bethesdensis CGDNIH1

Genome GCF_000014285.2 (Alphaproteobacteria); 2 of 2 orthologous groups present.

- AceA, Isocitrate lyase (COG2224; EC 4.1.3.1): GBCGDNIH1_RS14855 (WP_050748387.1, 434 aa)
- AceB, Malate synthase (COG2225; EC 2.3.3.9): GBCGDNIH1_RS24390 (WP_011633071.1, 738 aa)
